Prephenate biosynthesis in Hydnomerulius pinastri MD-312

Class: Metabolic intermediate biosynthesis. Proteins placed by automatic annotation (unreviewed entries).

Sub-pathway: prephenate from chorismate
Step 1 of 1: chorismate mutase (EC 5.4.99.5). Genes: HYDPIDRAFT_93901 (A0A0C9WDN1)
  chorismate = prephenate [RHEA:13897]
